Adissp
Organism: Rattus norvegicus (translated from human by orthology)
Identifier: Q4KM45
Protein name: Adipose-secreted signaling protein

Regulation collected from pathway and interaction resources:
1. Myc (Myc proto-oncogene protein) activates Adissp [SPIKE; PMID 17093053]
2. Binding partners, no direction known: Phkb [HPRD, SPIKE; PMID 16189514]